# External stimuli response > salinity > SOS (Salt Overly Sensitive) signalling pathway

Organism: Aquilegia oxysepala
Source: MapMan bin assignment (PLAZA 5.0)

External stimuli response > salinity > SOS (Salt Overly Sensitive) signalling pathway > SOS3-SOS2 signalling (4):
Aqoxy6G00636, Aqoxy7G03686, Aqoxy5G04289, Aqoxy6G01719

External stimuli response > salinity > SOS (Salt Overly Sensitive) signalling pathway > sodium:proton antiporter (SOS1) (2):
Aqoxy4G00109, Aqoxy3G04046

External stimuli response > salinity > SOS (Salt Overly Sensitive) signalling pathway > pyridoxal kinase (SOS4/SNO1) (1):
Aqoxy3G00138

External stimuli response > salinity > SOS (Salt Overly Sensitive) signalling pathway > regulatory factor (SOS5) (1):
Aqoxy4G02917

Identifier: 26.6.1
Parent bin: External stimuli response > salinity
Child terms with annotated genes: External stimuli response > salinity > SOS (Salt Overly Sensitive) signalling pathway > SOS3-SOS2 signalling (4); External stimuli response > salinity > SOS (Salt Overly Sensitive) signalling pathway > sodium:proton antiporter (SOS1) (2); External stimuli response > salinity > SOS (Salt Overly Sensitive) signalling pathway > pyridoxal kinase (SOS4/SNO1) (1); External stimuli response > salinity > SOS (Salt Overly Sensitive) signalling pathway > regulatory factor (SOS5) (1)
